Fructose and mannose metabolism - Myxococcus fulvus
KEGG pathway mfb00051
Organism: Myxococcus fulvus (Prokaryotes > Bacteria > Myxococcota > Myxococcus)
Genes are placed on KEGG's reference pathway by orthology. The organism may not use every step.
Class: Metabolism > Carbohydrate metabolism

GDP-Man biosynthesis, Fru-6P => GDP-Man (module M01000, complete in this genome):
Step 1: D-Fructose 6-phosphate <=> D-Mannose 6-phosphate. D-Mannose 6-phosphate <=> D-Fructose 6-phosphate (R00772, EC 5.3.1.8). Catalysed by mannose-6-phosphate isomerase: MFUL124B02_23900.
Step 2: D-Mannose 6-phosphate <=> D-Mannose 1-phosphate (R01818, EC 5.4.2.8). Catalysed by phosphomannomutase: MFUL124B02_33265; phosphomannomutase / phosphoglucomutase: MFUL124B02_37720.
Step 3: D-Mannose 1-phosphate => GDP-mannose. GTP + D-Mannose 1-phosphate <=> Diphosphate + GDP-mannose (R00885, EC 2.7.7.13). Catalysed by mannose-1-phosphate guanylyltransferase: MFUL124B02_12575; mannose-1-phosphate guanylyltransferase: MFUL124B02_37730.

GDP-D-Rha biosynthesis, GDP-Man => GDP-D-Rha (module M01018, complete in this genome):
Step 1: GDP-mannose => GDP-4-dehydro-6-deoxy-D-mannose. GDP-mannose <=> GDP-4-dehydro-6-deoxy-D-mannose + H2O (R00888, EC 4.2.1.47). Catalysed by GDPmannose 4,6-dehydratase: MFUL124B02_31575.
Step 2: GDP-4-dehydro-6-deoxy-D-mannose <=> GDP-6-deoxy-D-mannose. GDP-6-deoxy-D-mannose + NAD+ <=> GDP-4-dehydro-6-deoxy-D-mannose + NADH + H+ (R03397, EC 1.1.1.281). Catalysed by GDP-4-dehydro-6-deoxy-D-mannose reductase: MFUL124B02_31580. Alternatively: GDP-6-deoxy-D-mannose + NADP+ <=> GDP-4-dehydro-6-deoxy-D-mannose + NADPH + H+ (R03399, EC 1.1.1.281). Catalysed by GDP-4-dehydro-6-deoxy-D-mannose reductase: MFUL124B02_31580.

Further reactions:
- D-Fructose => D-Fructose 6-phosphate. ATP + D-Fructose <=> ADP + D-Fructose 6-phosphate (R00760, EC 2.7.1.4). Catalysed by fructokinase: MFUL124B02_19205.
- D-Fructose 6-phosphate => D-Fructose 1,6-bisphosphate. ATP + D-Fructose 6-phosphate <=> ADP + D-Fructose 1,6-bisphosphate (R00756, EC 2.7.1.11). Catalysed by 6-phosphofructokinase 2: MFUL124B02_15125; ATP-dependent phosphofructokinase / diphosphate-dependent phosphofructokinase: MFUL124B02_20980, MFUL124B02_36950.
- D-Fructose 6-phosphate <=> D-Fructose 1,6-bisphosphate. Diphosphate + D-Fructose 6-phosphate <=> Orthophosphate + D-Fructose 1,6-bisphosphate (R00764, EC 2.7.1.90). Catalysed by ATP-dependent phosphofructokinase / diphosphate-dependent phosphofructokinase: MFUL124B02_20980, MFUL124B02_36950.
- D-Fructose 1,6-bisphosphate <=> D-Glyceraldehyde 3-phosphate. D-Fructose 1,6-bisphosphate <=> Glycerone phosphate + D-Glyceraldehyde 3-phosphate (R01068, EC 4.1.2.13). Catalysed by fructose-bisphosphate aldolase, class II: MFUL124B02_00180.
- D-Glyceraldehyde 3-phosphate <=> Glycerone phosphate (R01015, EC 5.3.1.1). Catalysed by triosephosphate isomerase (TIM): tpiA (MFUL124B02_17620).
- D-Fructose 1-phosphate <=> Glycerone phosphate + D-Glyceraldehyde (R02568, EC 4.1.2.13). Catalysed by fructose-bisphosphate aldolase, class II: MFUL124B02_00180.
- D-Mannose => D-Mannose 6-phosphate. Protein N(pi)-phospho-L-histidine + D-Mannose <=> Protein histidine + D-Mannose 6-phosphate (R02630, EC 2.7.1.191). Catalysed by mannose PTS system EIIA component: MFUL124B02_37840; mannose PTS system EIID component: MFUL124B02_37825.
- 1,4-beta-D-Mannan => D-Mannose. 1,4-beta-D-Mannan + (n-1) H2O <=> n D-Mannose (R01332, EC 3.2.1.78). Catalysed by mannan endo-1,4-beta-mannosidase: MFUL124B02_20730.
- D-Sorbitol <=> D-Fructose. D-Sorbitol + NAD+ <=> D-Fructose + NADH + H+ (R00875, EC 1.1.1.14). Catalysed by L-iditol 2-dehydrogenase: MFUL124B02_00195.
- L-Fuculose 1-phosphate => (S)-Lactaldehyde + Glycerone phosphate. L-Fuculose 1-phosphate <=> Glycerone phosphate + (S)-Lactaldehyde (R02262, EC 4.1.2.17). Catalysed by L-fuculose-phosphate aldolase: MFUL124B02_36990.
- D-Allose 6-phosphate <=> D-Allulose 6-phosphate (R09030, EC 5.3.1.6). Catalysed by ribose 5-phosphate isomerase B: MFUL124B02_28670.

Modules complete in this genome:
- GDP-Man biosynthesis, Fru-6P => GDP-Man (M01000)
- GDP-D-Rha biosynthesis, GDP-Man => GDP-D-Rha (M01018)
